Selenocysteinyl-tRNA(Sec) biosynthesis in Streptomyces niveus

Class: Aminoacyl-tRNA biosynthesis. Proteins placed by automatic annotation (unreviewed entries).

Sub-pathway: L-seryl-tRNA(Sec) from L-serine and tRNA(Sec)
Step 1 of 1: serine--tRNA ligase (EC 6.1.1.11). Genes: serS (BBN63_17120, A0A1U9QTX0)
  tRNA(Sec) + L-serine + ATP = L-seryl-tRNA(Sec) + AMP + diphosphate + H(+) [RHEA:42580]
  tRNA(Ser) + L-serine + ATP = L-seryl-tRNA(Ser) + AMP + diphosphate + H(+) [RHEA:12292]
